A KEGG organism pathway
Organism: Pelagerythrobacter marinus (Prokaryotes > Bacteria > Alphaproteobacteria > Pelagerythrobacter)
The steps and any description are KEGG's general ones. This genome's genes are matched to them by orthology.
Only part of this genome's gene assignments is listed here.

Genes:
NCF86_07365: DNA-directed RNA polymerase subunit alpha [K03040; EC 2.7.7.6]
rpoB (NCF86_10920): DNA-directed RNA polymerase subunit beta [K03043; EC 2.7.7.6]
rpoC (NCF86_10915): DNA-directed RNA polymerase subunit beta' [K03046; EC 2.7.7.6]
rpoZ (NCF86_14810): DNA-directed RNA polymerase subunit omega [K03060; EC 2.7.7.6]

The pathway described above: RNA polymerase - Pelagerythrobacter marinus
KEGG pathway pmas03020
Class: Genetic Information Processing > Transcription
